YL32 (AGStecher/OMM12-Resource): streptomycin biosynthesis
Organism: Enterocloster clostridioformis
7 reactions and 5 genes.

reaction | equation | compartment | EC | gene rule | PMID
rxn00702_c0: CTP:alpha-D-glucose-1-phosphate cytidylyltransferase | Glucose-1-phosphate + CTP <=> PPi + CDP-glucose | cytosol | 2.7.7.33 | QQQ98727_1 | -
rxn00704_c0: alpha-D-Glucose 1-phosphate 1,6-phosphomutase | Glucose-1-phosphate <=> D-glucose-6-phosphate | cytosol | 5.4.2.2, 2.7.5.1 | QQR03108_1 or QQR03149_1 | -
rxn00778_c0: D-Ribose 1,5-phosphomutase | Ribose 1-phosphate <=> ribose-5-phosphate | cytosol | 5.4.2.7, 2.7.5.6 | QQR02367_1 or QQR03108_1 or QQR03149_1 | -
rxn00879_c0: myo-Inositol:NAD+ 2-oxidoreductase | NAD + L-Inositol <=> H+ + NADH + 2-Inosose | cytosol | 1.1.1.18 | QQR00272_1 | -
rxn02379_c0: alpha-D-Hexose 1-phosphate 1,6-phosphomutase | alpha-D-Hexose 1-phosphate <=> alpha-D-Hexose 6-phosphate | cytosol | 5.4.2.2, 2.7.5.1 | QQR03108_1 or QQR03149_1 | -
rxn12204_c0: alpha-D-glucose 1,6-phosphomutase | Glucose-1-phosphate <=> beta-D-Glucose 6-phosphate | cytosol | 5.4.2.2, 2.7.5.1 | QQR03108_1 or QQR03149_1 | -
rxn15115_c0: D-Ribose 1,5-phosphomutase | Ribose 1-phosphate <=> alpha-D-Ribose 5-phosphate | cytosol | 5.4.2.7, 2.7.5.6 | QQR02367_1 or QQR03108_1 or QQR03149_1 | -

Genes: QQQ98727_1, QQR03108_1, QQR03149_1, QQR02367_1, QQR00272_1